Protein modification > lipidation > glycophosphatidylinositol (GPI) anchor addition > GPI pre-assembly > GPI N-acetylglucosamine transferase complex > component PIG-Q
Anthoceros agrestis, MapMan bin assignment (PLAZA 5.0)

Identifier: 18.3.4.1.1.5
Parent bin: Protein modification > lipidation > glycophosphatidylinositol (GPI) anchor addition > GPI pre-assembly > GPI N-acetylglucosamine transferase complex

Genes assigned to this bin (1):
- AagrBONN_evm.TU.Sc2ySwM_117.2192
